# Protein translocation > chloroplast > thylakoid membrane SRP insertion system > membrane insertase (ALB3/ALB4)

Organism: Durio zibethinus
Source: MapMan bin assignment (PLAZA 5.0)

Genes assigned to this bin (3):
- Duzib150G0668
- Duzib170G0024
- Duzib251G0255

Identifier: 23.1.7.5
Parent bin: Protein translocation > chloroplast > thylakoid membrane SRP insertion system
